Organism: Xenopus tropicalis

Receptors in cell-cell communication lists:
- cd44: listed by ConnectomeDB2025; inferred from the human pair; PMID 7532176
- cd9: listed by ConnectomeDB2025; inferred from the human pair; PMID 11735113
- egfr: listed by ConnectomeDB2025; inferred from the human pair; PMID 11228164, 12725245, 9135143
- erbb2: listed by ConnectomeDB2025; inferred from the human pair; PMID 12958167
- erbb3: listed by ConnectomeDB2025; inferred from the human pair; PMID 8626392
- erbb4: listed by ConnectomeDB2025; inferred from the human pair; PMID 9135143

Ligand: hbegf